EMBL GEMs Flexithrix dorotheae DSM 6795: Cell Envelope Biosynthesis
Organism: Flexithrix dorotheae DSM 6795
118 reactions and 39 genes.
The model file names no subsystems; reactions are grouped by the subsystem or pathway that their identifiers have in BiGG, VMH, KEGG or MetaCyc, so a group may be only a fragment of its pathway.

1. 3-oxoacyl-[acyl-carrier-protein] reductase (n-C4:0), EC 1.1.1.100
   Acetoacetyl-ACP + H+ + NADPH <-> (3R)-3-Hydroxyacyl-[acyl-carrier protein] + NADP+  (cytosol)
   Genes: WP_020528162.1 or WP_020532922.1 or WP_020533663.1

2. 3-hydroxyacyl-[acyl-carrier-protein] dehydratase (n-C4:0), EC 4.2.1.58
   (3R)-3-Hydroxyacyl-[acyl-carrier protein] -> But-2-enoyl-[acyl-carrier protein] + H2O  (cytosol)

3. Enoyl-[acyl-carrier-protein] reductase (NADH) (n-C4:0), EC 2.3.1.-
   But-2-enoyl-[acyl-carrier protein] + H+ + NADH -> Butyryl-ACP (n-C4:0ACP) + NAD+  (cytosol)
   Genes: WP_020533831.1

4. 3-oxoacyl-[acyl-carrier-protein] synthase (n-C6:0), EC 2.3.1.86
   Butyryl-ACP (n-C4:0ACP) + H+ + Malonyl-[acyl-carrier protein] -> 3-Oxohexanoyl-[acyl-carrier protein] + Acyl carrier protein + CO2  (cytosol)
   Genes: WP_020527299.1 or WP_020530211.1

5. 3-oxoacyl-[acyl-carrier-protein] reductase (n-C6:0), EC 2.3.1.86
   3-Oxohexanoyl-[acyl-carrier protein] + H+ + NADPH <-> (R)-3-Hydroxyhexanoyl-[acyl-carrier protein] + NADP+  (cytosol)
   Genes: WP_020528162.1 or WP_020532922.1 or WP_020533663.1

6. 3-hydroxyacyl-[acyl-carrier-protein] dehydratase (n-C6:0), EC 4.2.1.59
   (R)-3-Hydroxyhexanoyl-[acyl-carrier protein] -> H2O + Trans-Hex-2-enoyl-[acyl-carrier protein]  (cytosol)

7. Enoyl-[acyl-carrier-protein] reductase (NADH) (n-C6:0), EC 2.3.1.-
   H+ + NADH + Trans-Hex-2-enoyl-[acyl-carrier protein] -> Hexanoyl-ACP (n-C6:0ACP) + NAD+  (cytosol)
   Genes: WP_020533831.1

8. 3-oxoacyl-[acyl-carrier-protein] synthase (n-C8:0), EC 2.3.1.86
   H+ + Hexanoyl-ACP (n-C6:0ACP) + Malonyl-[acyl-carrier protein] -> 3-Oxooctanoyl-[acyl-carrier protein] + Acyl carrier protein + CO2  (cytosol)
   Genes: WP_020527299.1 or WP_020530211.1

9. 3-oxoacyl-[acyl-carrier-protein] reductase (n-C8:0), EC 2.3.1.86
   3-Oxooctanoyl-[acyl-carrier protein] + H+ + NADPH <-> (R)-3-Hydroxyoctanoyl-[acyl-carrier protein] + NADP+  (cytosol)
   Genes: WP_020528162.1 or WP_020532922.1 or WP_020533663.1

10. 3-hydroxyacyl-[acyl-carrier-protein] dehydratase (n-C8:0), EC 4.2.1.59
   (R)-3-Hydroxyoctanoyl-[acyl-carrier protein] -> H2O + Trans-Oct-2-enoyl-[acyl-carrier protein]  (cytosol)

11. Enoyl-[acyl-carrier-protein] reductase (NADH) (n-C8:0), EC 2.3.1.-
   H+ + NADH + Trans-Oct-2-enoyl-[acyl-carrier protein] -> NAD+ + Octanoyl-ACP (n-C8:0ACP)  (cytosol)
   Genes: WP_020533831.1

12. 3-oxoacyl-[acyl-carrier-protein] synthase (n-C10:0), EC 2.3.1.86
   H+ + Malonyl-[acyl-carrier protein] + Octanoyl-ACP (n-C8:0ACP) -> 3-Oxodecanoyl-[acyl-carrier protein] + Acyl carrier protein + CO2  (cytosol)
   Genes: WP_020527299.1 or WP_020530211.1

13. 3-oxoacyl-[acyl-carrier-protein] reductase (n-C10:0), EC 2.3.1.86
   3-Oxodecanoyl-[acyl-carrier protein] + H+ + NADPH <-> (R)-3-Hydroxydecanoyl-[acyl-carrier protein] + NADP+  (cytosol)
   Genes: WP_020528162.1 or WP_020532922.1 or WP_020533663.1

14. 3-hydroxyacyl-[acyl-carrier-protein] dehydratase (n-C10:0), EC 4.2.1.59
   (R)-3-Hydroxydecanoyl-[acyl-carrier protein] -> H2O + Trans-Dec-2-enoyl-[acyl-carrier protein]  (cytosol)

15. Enoyl-[acyl-carrier-protein] reductase (NADH) (n-C10:0), EC 2.3.1.-
   H+ + NADH + Trans-Dec-2-enoyl-[acyl-carrier protein] -> Decanoyl-ACP (n-C10:0ACP) + NAD+  (cytosol)
   Genes: WP_020533831.1

16. 3-oxoacyl-[acyl-carrier-protein] synthase (n-C12:0), EC 2.3.1.86
   Decanoyl-ACP (n-C10:0ACP) + H+ + Malonyl-[acyl-carrier protein] -> 3-Oxododecanoyl-[acyl-carrier protein] + Acyl carrier protein + CO2  (cytosol)
   Genes: WP_020527299.1 or WP_020530211.1

17. 3-oxoacyl-[acyl-carrier-protein] reductase (n-C12:0), EC 2.3.1.86
   3-Oxododecanoyl-[acyl-carrier protein] + H+ + NADPH <-> (R)-3-Hydroxydodecanoyl-[acyl-carrier protein] + NADP+  (cytosol)
   Genes: WP_020528162.1 or WP_020532922.1 or WP_020533663.1

18. 3-hydroxyacyl-[acyl-carrier-protein] dehydratase (n-C12:0), EC 4.2.1.59
   (R)-3-Hydroxydodecanoyl-[acyl-carrier protein] -> H2O + Trans-Dodec-2-enoyl-[acyl-carrier protein]  (cytosol)

19. Enoyl-[acyl-carrier-protein] reductase (NADH) (n-C12:0), EC 2.3.1.-
   H+ + NADH + Trans-Dodec-2-enoyl-[acyl-carrier protein] -> Dodecanoyl-ACP (n-C12:0ACP) + NAD+  (cytosol)
   Genes: WP_020533831.1

20. 3-oxoacyl-[acyl-carrier-protein] synthase (n-C14:0), EC 2.3.1.86
   Dodecanoyl-ACP (n-C12:0ACP) + H+ + Malonyl-[acyl-carrier protein] -> 3-Oxotetradecanoyl-[acyl-carrier protein] + Acyl carrier protein + CO2  (cytosol)
   Genes: WP_020527299.1 or WP_020530211.1

21. 3-oxoacyl-[acyl-carrier-protein] reductase (n-C14:0), EC 2.3.1.86
   3-Oxotetradecanoyl-[acyl-carrier protein] + H+ + NADPH <-> (R)-3-Hydroxytetradecanoyl-[acyl-carrier protein] + NADP+  (cytosol)
   Genes: WP_020528162.1 or WP_020532922.1 or WP_020533663.1

22. 3-hydroxyacyl-[acyl-carrier-protein] dehydratase (n-C14:0), EC 4.2.1.59
   (R)-3-Hydroxytetradecanoyl-[acyl-carrier protein] -> H2O + Trans-Tetradec-2-enoyl-[acyl-carrier protein]  (cytosol)

23. Enoyl-[acyl-carrier-protein] reductase (NADH) (n-C14:0), EC 2.3.1.-
   H+ + NADH + Trans-Tetradec-2-enoyl-[acyl-carrier protein] -> Myristoyl-ACP (n-C14:0ACP) + NAD+  (cytosol)
   Genes: WP_020533831.1

24. 3-oxoacyl-[acyl-carrier-protein] synthase (n-C16:0), EC 2.3.1.86
   H+ + Malonyl-[acyl-carrier protein] + Myristoyl-ACP (n-C14:0ACP) -> 3-Oxohexadecanoyl-[acyl-carrier protein] + Acyl carrier protein + CO2  (cytosol)
   Genes: WP_020527299.1 or WP_020530211.1

25. 3-oxoacyl-[acyl-carrier-protein] reductase (n-C16:0), EC 2.3.1.86
   3-Oxohexadecanoyl-[acyl-carrier protein] + H+ + NADPH <-> R-3-hydroxypalmitoyl-[acyl-carrier protein] + NADP+  (cytosol)
   Genes: WP_020528162.1 or WP_020532922.1 or WP_020533663.1

26. 3-hydroxyacyl-[acyl-carrier-protein] dehydratase (n-C16:0), EC 4.2.1.59
   R-3-hydroxypalmitoyl-[acyl-carrier protein] -> H2O + Trans-Hexadec-2-enoyl-[acyl-carrier protein]  (cytosol)

27. Enoyl-[acyl-carrier-protein] reductase (NADH) (n-C16:0), EC 1.3.1.9
   H+ + NADH + Trans-Hexadec-2-enoyl-[acyl-carrier protein] -> NAD+ + Palmitoyl-ACP (n-C16:0ACP)  (cytosol)
   Genes: WP_020533831.1

28. 3-oxoacyl-[acyl-carrier-protein] synthase (n-C18:0), EC 2.3.1.41
   H+ + Malonyl-[acyl-carrier protein] + Palmitoyl-ACP (n-C16:0ACP) -> 3-Oxooctadecanoyl-[acyl-carrier protein] + Acyl carrier protein + CO2  (cytosol)
   Genes: WP_020527299.1 or WP_020530211.1

29. 3-oxoacyl-[acyl-carrier-protein] reductase (n-C18:0), EC 1.1.1.100
   3-Oxooctadecanoyl-[acyl-carrier protein] + H+ + NADPH <-> (R)-3-Hydroxyoctadecanoyl-[acyl-carrier protein] + NADP+  (cytosol)
   Genes: WP_020528162.1 or WP_020532922.1 or WP_020533663.1

30. 3-hydroxyacyl-[acyl-carrier-protein] dehydratase (n-C18:0), EC 4.2.1.61
   (R)-3-Hydroxyoctadecanoyl-[acyl-carrier protein] -> H2O + Trans-octadec-2-enoyl-[acyl-carrier protein]  (cytosol)

31. Enoyl-[acyl-carrier-protein] reductase (NADH) (n-C18:0), EC 1.3.1.9
   H+ + NADH + Trans-octadec-2-enoyl-[acyl-carrier protein] -> NAD+ + Octadecanoyl-ACP (n-C18:0ACP)  (cytosol)
   Genes: WP_020533831.1

32. Enoyl-[acyl-carrier-protein] reductase (NADPH) (n-C18:0), EC 1.3.1.10
   H+ + NADPH + Trans-octadec-2-enoyl-[acyl-carrier protein] -> NADP+ + Octadecanoyl-ACP (n-C18:0ACP)  (cytosol)
   Genes: WP_020533831.1

33. Acyl-[acyl-carrier-protein] synthetase  (n-C18:0), EC 6.2.1.20
   Acyl carrier protein + ATP + Octadecanoate (n-C18:0) -> AMP + Octadecanoyl-ACP (n-C18:0ACP) + Diphosphate  (cytosol)

34. Acyl-[acyl-carrier-protein] synthetase  (n-C12:0), EC 6.2.1.
   Acyl carrier protein + ATP + Dodecanoate (n-C12:0) -> AMP + Dodecanoyl-ACP (n-C12:0ACP) + Diphosphate  (cytosol)

35. Fatty-acyl-ACP hydrolase, EC 3.1.2.21
   Dodecanoyl-ACP (n-C12:0ACP) + H2O -> Acyl carrier protein + Dodecanoate (n-C12:0) + H+  (cytosol)
   Genes: WP_020529240.1

36. Acyl-[acyl-carrier-protein] synthetase  (n-C8:0), EC 6.2.1.
   Acyl carrier protein + ATP + Octanoate (n-C8:0) -> AMP + Octanoyl-ACP (n-C8:0ACP) + Diphosphate  (cytosol)

37. Fatty-acyl-ACP hydrolase, EC 3.1.2.21
   H2O + Octanoyl-ACP (n-C8:0ACP) -> Acyl carrier protein + H+ + Octanoate (n-C8:0)  (cytosol)
   Genes: WP_020529240.1

38. Fatty-acyl-ACP hydrolase, EC 3.1.2.14
   H2O + Palmitoyl-ACP (n-C16:0ACP) -> Acyl carrier protein + H+ + Hexadecanoate (n-C16:0)  (cytosol)
   Genes: WP_020529240.1

39. Enoyl-[acyl-carrier-protein] reductase (NADPH) (n-C16:0), EC 1.3.1.10
   H+ + NADPH + Trans-Hexadec-2-enoyl-[acyl-carrier protein] -> NADP+ + Palmitoyl-ACP (n-C16:0ACP)  (cytosol)
   Genes: WP_020533831.1

40. Fatty-acyl-ACP hydrolase, EC 3.1.2.14
   H2O + Myristoyl-ACP (n-C14:0ACP) -> Acyl carrier protein + H+ + Tetradecanoate (n-C14:0)  (cytosol)
   Genes: WP_020529240.1

41. Enoyl-[acyl-carrier-protein] reductase (NADPH) (n-C14:0), EC 2.3.1.86
   H+ + NADPH + Trans-Tetradec-2-enoyl-[acyl-carrier protein] -> Myristoyl-ACP (n-C14:0ACP) + NADP+  (cytosol)
   Genes: WP_020533831.1

42. Enoyl-[acyl-carrier-protein] reductase (NADPH) (n-C12:0), EC 2.3.1.86
   H+ + NADPH + Trans-Dodec-2-enoyl-[acyl-carrier protein] -> Dodecanoyl-ACP (n-C12:0ACP) + NADP+  (cytosol)
   Genes: WP_020533831.1

43. Enoyl-[acyl-carrier-protein] reductase (NADPH) (n-C10:0), EC 2.3.1.86
   H+ + NADPH + Trans-Dec-2-enoyl-[acyl-carrier protein] -> Decanoyl-ACP (n-C10:0ACP) + NADP+  (cytosol)
   Genes: WP_020533831.1

44. Trans-2-decenoyl-ACP isomerase
   Trans-Dec-2-enoyl-[acyl-carrier protein] <-> Cis-dec-3-enoyl-[acyl-carrier protein] (n-C10:1)  (cytosol)

45. 3-oxoacyl-[acyl-carrier-protein] synthase (n-C12:1), EC 2.3.1.41
   Cis-dec-3-enoyl-[acyl-carrier protein] (n-C10:1) + H+ + Malonyl-[acyl-carrier protein] -> 3-oxo-cis-dodec-5-enoyl-[acyl-carrier protein] + Acyl carrier protein + CO2  (cytosol)
   Genes: WP_020527299.1 or WP_020530211.1

46. 3-oxoacyl-[acyl-carrier-protein] reductase (n-C12:1), EC 1.1.1.100
   3-oxo-cis-dodec-5-enoyl-[acyl-carrier protein] + H+ + NADPH -> (R)-3-hydroxy-cis-dodec-5-enoyl-[acyl-carrier protein] + NADP+  (cytosol)
   Genes: WP_020528162.1 or WP_020532922.1 or WP_020533663.1

47. 3-hydroxyacyl-[acyl-carrier-protein] dehydratase (n-C12:1), EC 4.2.1.61
   (R)-3-hydroxy-cis-dodec-5-enoyl-[acyl-carrier protein] -> H2O + Trans-3-cis-5-dodecenoyl-[acyl-carrier protein]  (cytosol)

48. Enoyl-[acyl-carrier-protein] reductase (NADH) (n-C12:1), EC 1.3.1.9
   H+ + NADH + Trans-3-cis-5-dodecenoyl-[acyl-carrier protein] -> Cis-dodec-5-enoyl-[acyl-carrier protein] (n-C12:1) + NAD+  (cytosol)
   Genes: WP_020533831.1

49. 3-oxoacyl-[acyl-carrier-protein] synthase (n-C14:1), EC 2.3.1.41
   Cis-dodec-5-enoyl-[acyl-carrier protein] (n-C12:1) + H+ + Malonyl-[acyl-carrier protein] -> 3-oxo-cis-myristol-7-eoyl-[acyl-carrier protein] + Acyl carrier protein + CO2  (cytosol)
   Genes: WP_020527299.1 or WP_020530211.1

50. 3-oxoacyl-[acyl-carrier-protein] reductase (n-C14:1), EC 1.1.1.100
   3-oxo-cis-myristol-7-eoyl-[acyl-carrier protein] + H+ + NADPH -> (R)-3-hydroxy-cis-myristol-7-eoyl-[acyl-carrier protein] + NADP+  (cytosol)
   Genes: WP_020528162.1 or WP_020532922.1 or WP_020533663.1

51. 3-hydroxyacyl-[acyl-carrier-protein] dehydratase (n-C14:1), EC 4.2.1.61
   (R)-3-hydroxy-cis-myristol-7-eoyl-[acyl-carrier protein] -> H2O + Trans-3-cis-7-myristoleoyl-[acyl-carrier protein]  (cytosol)

52. Enoyl-[acyl-carrier-protein] reductase (NADH) (n-C14:1), EC 1.3.1.9
   H+ + NADH + Trans-3-cis-7-myristoleoyl-[acyl-carrier protein] -> NAD+ + Cis-tetradec-7-enoyl-[acyl-carrier protein] (n-C14:1)  (cytosol)
   Genes: WP_020533831.1

53. 3-oxoacyl-[acyl-carrier-protein] synthase (n-C16:1), EC 2.3.1.41
   H+ + Malonyl-[acyl-carrier protein] + Cis-tetradec-7-enoyl-[acyl-carrier protein] (n-C14:1) -> 3-oxo-cis-palm-9-eoyl-[acyl-carrier protein] + Acyl carrier protein + CO2  (cytosol)
   Genes: WP_020527299.1 or WP_020530211.1

54. 3-oxoacyl-[acyl-carrier-protein] reductase (n-C16:1), EC 1.1.1.100
   3-oxo-cis-palm-9-eoyl-[acyl-carrier protein] + H+ + NADPH -> (R)-3-hydroxy-cis-palm-9-eoyl-[acyl-carrier protein] + NADP+  (cytosol)
   Genes: WP_020528162.1 or WP_020532922.1 or WP_020533663.1

55. 3-hydroxyacyl-[acyl-carrier-protein] dehydratase (n-C16:1), EC 4.2.1.61
   (R)-3-hydroxy-cis-palm-9-eoyl-[acyl-carrier protein] -> H2O + Trans-3-cis-9-palmitoleoyl-[acyl-carrier protein]  (cytosol)

56. Enoyl-[acyl-carrier-protein] reductase (NADH) (n-C16:1), EC 1.3.1.9
   H+ + NADH + Trans-3-cis-9-palmitoleoyl-[acyl-carrier protein] -> Cis-hexadec-9-enoyl-[acyl-carrier protein] (n-C16:1) + NAD+  (cytosol)
   Genes: WP_020533831.1

57. 3-oxoacyl-[acyl-carrier-protein] synthase (n-C18:1), EC 2.3.1.179
   H+ + Cis-hexadec-9-enoyl-[acyl-carrier protein] (n-C16:1) + Malonyl-[acyl-carrier protein] -> 3-oxo-cis-vacc-11-enoyl-[acyl-carrier protein] + Acyl carrier protein + CO2  (cytosol)
   Genes: WP_020527299.1 or WP_020530211.1

58. 3-oxoacyl-[acyl-carrier-protein] reductase (n-C18:1), EC 1.1.1.100
   3-oxo-cis-vacc-11-enoyl-[acyl-carrier protein] + H+ + NADPH -> (R)-3-hydroxy-cis-vacc-11-enoyl-[acyl-carrier protein] + NADP+  (cytosol)
   Genes: WP_020528162.1 or WP_020532922.1 or WP_020533663.1

59. 3-hydroxyacyl-[acyl-carrier-protein] dehydratase (n-C18:1), EC 4.2.1.61
   (R)-3-hydroxy-cis-vacc-11-enoyl-[acyl-carrier protein] -> H2O + Trans-3-cis-11-vacceoyl-[acyl-carrier protein]  (cytosol)

60. Enoyl-[acyl-carrier-protein] reductase (NADH) (n-C18:1), EC 1.3.1.9
   H+ + NADH + Trans-3-cis-11-vacceoyl-[acyl-carrier protein] -> NAD+ + Cis-octadec-11-enoyl-[acyl-carrier protein] (n-C18:1)  (cytosol)
   Genes: WP_020533831.1

61. Enoyl-[acyl-carrier-protein] reductase (NADPH) (n-C18:1), EC 1.3.1.10
   H+ + NADPH + Trans-3-cis-11-vacceoyl-[acyl-carrier protein] -> NADP+ + Cis-octadec-11-enoyl-[acyl-carrier protein] (n-C18:1)  (cytosol)
   Genes: WP_020533831.1

62. Fatty-acyl-ACP hydrolase, EC 3.1.2.14
   H2O + Cis-hexadec-9-enoyl-[acyl-carrier protein] (n-C16:1) -> Acyl carrier protein + H+ + Hexadecenoate (n-C16:1)  (cytosol)
   Genes: WP_020529240.1

63. Enoyl-[acyl-carrier-protein] reductase (NADPH) (n-C16:1), EC 1.3.1.10
   H+ + NADPH + Trans-3-cis-9-palmitoleoyl-[acyl-carrier protein] -> Cis-hexadec-9-enoyl-[acyl-carrier protein] (n-C16:1) + NADP+  (cytosol)
   Genes: WP_020533831.1

64. Fatty-acyl-ACP hydrolase, EC 3.1.2.14
   H2O + Cis-tetradec-7-enoyl-[acyl-carrier protein] (n-C14:1) -> Acyl carrier protein + H+ + Tetradecenoate (n-C14:1)  (cytosol)
   Genes: WP_020529240.1

65. Enoyl-[acyl-carrier-protein] reductase (NADPH) (n-C14:1), EC 1.3.1.10
   H+ + NADPH + Trans-3-cis-7-myristoleoyl-[acyl-carrier protein] -> NADP+ + Cis-tetradec-7-enoyl-[acyl-carrier protein] (n-C14:1)  (cytosol)
   Genes: WP_020533831.1

66. Enoyl-[acyl-carrier-protein] reductase (NADPH) (n-C12:1), EC 1.3.1.10
   H+ + NADPH + Trans-3-cis-5-dodecenoyl-[acyl-carrier protein] -> Cis-dodec-5-enoyl-[acyl-carrier protein] (n-C12:1) + NADP+  (cytosol)
   Genes: WP_020533831.1

67. Enoyl-[acyl-carrier-protein] reductase (NADPH) (n-C8:0), EC 2.3.1.86
   H+ + NADPH + Trans-Oct-2-enoyl-[acyl-carrier protein] -> NADP+ + Octanoyl-ACP (n-C8:0ACP)  (cytosol)
   Genes: WP_020533831.1

68. Enoyl-[acyl-carrier-protein] reductase (NADPH) (n-C6:0), EC 2.3.1.86
   H+ + NADPH + Trans-Hex-2-enoyl-[acyl-carrier protein] -> Hexanoyl-ACP (n-C6:0ACP) + NADP+  (cytosol)
   Genes: WP_020533831.1

69. Enoyl-[acyl-carrier-protein] reductase (NADPH) (n-C4:0), EC 2.3.1.86
   But-2-enoyl-[acyl-carrier protein] + H+ + NADPH -> Butyryl-ACP (n-C4:0ACP) + NADP+  (cytosol)
   Genes: WP_020533831.1

70. D-alanine-D-alanine ligase (reversible), EC 6.3.2.4
   2 D-Alanine + ATP <-> ADP + D-Alanyl-D-alanine + H+ + Phosphate  (cytosol)
   Genes: WP_020526765.1

71. UDP-N-acetylmuramoyl-L-alanyl-D-glutamyl-meso-2,6-diaminopimeloyl-D-alanyl-D-alanine synthetase, EC 6.3.2.10
   D-Alanyl-D-alanine + ATP + UDP-N-acetylmuramoyl-L-alanyl-D-gamma-glutamyl-meso-2,6-diaminopimelate -> ADP + H+ + Phosphate + UDP-N-acetylmuramoyl-L-alanyl-D-glutamyl-meso-2,6-diaminopimeloyl-D-alanyl-D-alanine  (cytosol)
   Genes: WP_020530734.1

72. Phospho-N-acetylmuramoyl-pentapeptide-transferase (meso-2,6-diaminopimelate), EC 2.7.8.13
   Undecaprenyl phosphate + UDP-N-acetylmuramoyl-L-alanyl-D-glutamyl-meso-2,6-diaminopimeloyl-D-alanyl-D-alanine -> Undecaprenyl-diphospho-N-acetylmuramoyl-L-alanyl-D-glutamyl-meso-2,6-diaminopimeloyl-D-alanyl-D-alanine + UMP  (cytosol)
   Genes: WP_020531378.1

73. UDP-N-acetylglucosamine-N-acetylmuramyl-(pentapeptide)pyrophosphoryl-undecaprenol N-acetylglucosamine transferase, EC 2.4.1.227
   UDP-N-acetyl-D-glucosamine + Undecaprenyl-diphospho-N-acetylmuramoyl-L-alanyl-D-glutamyl-meso-2,6-diaminopimeloyl-D-alanyl-D-alanine -> H+ + Undecaprenyl-diphospho-N-acetylmuramoyl-(N-acetylglucosamine)-L-ala-D-glu-meso-2,6-diaminopimeloyl-D-ala-D-ala + UDP  (cytosol)
   Genes: WP_020531374.1

74. Fatty-acid-CoA ligase (decanoate transport via vectoral Co-A coupling)
   ATP [cytosol] + CoA [cytosol] + Decanoate (n-C10:0) [periplasm] + H+ [periplasm] -> AMP [cytosol] + Decanoyl-CoA (n-C10:0CoA) [cytosol] + H+ [cytosol] + Diphosphate [cytosol]
   Genes: WP_020527143.1

75. Fatty-acid-CoA ligase (dodecanoate transport via vectoral Co-A coupling)
   ATP [cytosol] + CoA [cytosol] + Dodecanoate (n-C12:0) [periplasm] + H+ [periplasm] -> AMP [cytosol] + Dodecanoyl-CoA (n-C12:0CoA) [cytosol] + H+ [cytosol] + Diphosphate [cytosol]
   Genes: WP_020527143.1

76. Fatty-acid-CoA ligase (tetradecanoate transport via vectoral Co-A coupling)
   ATP [cytosol] + CoA [cytosol] + H+ [periplasm] + Tetradecanoate (n-C14:0) [periplasm] -> AMP [cytosol] + H+ [cytosol] + Diphosphate [cytosol] + Tetradecanoyl-CoA (n-C14:0CoA) [cytosol]
   Genes: WP_020527143.1

77. Fatty-acid-CoA thioesterase (tetradecanoate), EC 3.1.2.2
   H2O + Tetradecanoyl-CoA (n-C14:0CoA) -> CoA + H+ + Tetradecanoate (n-C14:0)  (cytosol)
   Genes: WP_020532376.1

78. Fatty-acid-CoA ligase (tetradecenoate transport via vectoral Co-A coupling)
   ATP [cytosol] + CoA [cytosol] + H+ [periplasm] + Tetradecenoate (n-C14:1) [periplasm] -> AMP [cytosol] + H+ [cytosol] + Diphosphate [cytosol] + Tetradecenoyl-CoA (n-C14:1CoA) [cytosol]
   Genes: WP_020527143.1

79. Fatty-acid-CoA ligase (hexadecanoate transport via vectoral Co-A coupling)
   ATP [cytosol] + CoA [cytosol] + H+ [periplasm] + Hexadecanoate (n-C16:0) [periplasm] -> AMP [cytosol] + H+ [cytosol] + Palmitoyl-CoA (n-C16:0CoA) [cytosol] + Diphosphate [cytosol]
   Genes: WP_020527143.1

80. Fatty-acid-CoA thioesterase (hexadecanoate), EC 3.1.2.22
   H2O + Palmitoyl-CoA (n-C16:0CoA) -> CoA + H+ + Hexadecanoate (n-C16:0)  (cytosol)
   Genes: WP_020532376.1

81. Fatty-acid-CoA ligase (hexadecenoate transport via vectoral Co-A coupling)
   ATP [cytosol] + CoA [cytosol] + H+ [periplasm] + Hexadecenoate (n-C16:1) [periplasm] -> AMP [cytosol] + H+ [cytosol] + Hexadecenoyl-CoA (n-C16:1CoA) [cytosol] + Diphosphate [cytosol]
   Genes: WP_020527143.1

82. Fatty-acid-CoA thioesterase (hexadecenoate)
   H2O + Hexadecenoyl-CoA (n-C16:1CoA) -> CoA + H+ + Hexadecenoate (n-C16:1)  (cytosol)
   Genes: WP_020532376.1

83. Fatty-acid-CoA ligase (octadecanoate transport via vectoral Co-A coupling)
   ATP [cytosol] + CoA [cytosol] + H+ [periplasm] + Octadecanoate (n-C18:0) [periplasm] -> AMP [cytosol] + H+ [cytosol] + Diphosphate [cytosol] + Stearoyl-CoA (n-C18:0CoA) [cytosol]
   Genes: WP_020527143.1

84. Fatty-acid-CoA ligase (octadecenoate transport via vectoral Co-A coupling)
   ATP [cytosol] + CoA [cytosol] + H+ [periplasm] + Octadecenoate (n-C18:1) [periplasm] -> AMP [cytosol] + H+ [cytosol] + Octadecenoyl-CoA (n-C18:1CoA) [cytosol] + Diphosphate [cytosol]
   Genes: WP_020527143.1

85. Fatty-acid-CoA thioesterase (octadecenoate)
   H2O + Octadecenoyl-CoA (n-C18:1CoA) -> CoA + H+ + Octadecenoate (n-C18:1)  (cytosol)

86. Fatty-acid-CoA ligase (hexanoate transport via vectoral Co-A coupling)
   ATP [cytosol] + CoA [cytosol] + H+ [periplasm] + Hexanoate (n-C6:0) [periplasm] -> AMP [cytosol] + H+ [cytosol] + Hexanoyl-CoA (n-C6:0CoA) [cytosol] + Diphosphate [cytosol]
   Genes: WP_020527143.1

87. Fatty-acid-CoA ligase (octanoate transport via vectoral Co-A coupling)
   ATP [cytosol] + CoA [cytosol] + H+ [periplasm] + Octanoate (n-C8:0) [periplasm] -> AMP [cytosol] + H+ [cytosol] + Octanoyl-CoA (n-C8:0CoA) [cytosol] + Diphosphate [cytosol]
   Genes: WP_020527143.1

88. Glucosamine-1-phosphate N-acetyltransferase, EC 2.3.1.157
   Acetyl-CoA + D-Glucosamine 1-phosphate -> N-Acetyl-D-glucosamine 1-phosphate + CoA + H+  (cytosol)
   Genes: WP_020531944.1

89. UDP-N-acetylglucosamine diphosphorylase, EC 2.7.7.23
   N-Acetyl-D-glucosamine 1-phosphate + H+ + UTP -> Diphosphate + UDP-N-acetyl-D-glucosamine  (cytosol)
   Genes: WP_020531944.1

90. UDP-N-acetylglucosamine 1-carboxyvinyltransferase, EC 2.5.1.7
   Phosphoenolpyruvate + UDP-N-acetyl-D-glucosamine -> Phosphate + UDP-N-acetyl-3-O-(1-carboxyvinyl)-D-glucosamine  (cytosol)
   Genes: WP_020532153.1

91. UDP-N-acetylenolpyruvoylglucosamine reductase, EC 1.3.1.98
   H+ + NADPH + UDP-N-acetyl-3-O-(1-carboxyvinyl)-D-glucosamine -> NADP+ + UDP-N-acetylmuramate  (cytosol)
   Genes: WP_020527309.1

92. UDP-N-acetylmuramoyl-L-alanine synthetase, EC 6.3.2.8
   L-Alanine + ATP + UDP-N-acetylmuramate -> ADP + H+ + Phosphate + UDP-N-acetylmuramoyl-L-alanine  (cytosol)
   Genes: WP_026210630.1

93. UDP-N-acetylmuramoyl-L-alanyl-D-glutamate synthetase, EC 6.3.2.9
   ATP + D-Glutamate + UDP-N-acetylmuramoyl-L-alanine -> ADP + H+ + Phosphate + UDP-N-acetylmuramoyl-L-alanyl-D-glutamate  (cytosol)
   Genes: WP_020531376.1

94. UDP-N-acetylmuramoyl-L-alanyl-D-glutamyl-meso-2,6-diaminopimelate synthetase, EC 6.3.2.13
   Meso-2,6-Diaminoheptanedioate + ATP + UDP-N-acetylmuramoyl-L-alanyl-D-glutamate -> ADP + H+ + Phosphate + UDP-N-acetylmuramoyl-L-alanyl-D-gamma-glutamyl-meso-2,6-diaminopimelate  (cytosol)
   Genes: WP_085948290.1

95. Alpha-D-glucose cytidylyltransferase, EC 2.7.7.33
   CTP + D-Glucose 1-phosphate + H+ <-> Diphosphate + CDP-glucose  (cytosol)
   Genes: WP_020527935.1

96. CDP glucose 4 6 dehydratase, EC 4.2.1.45
   CDP-glucose -> H2O + CDP-4-dehydro-6-deoxy-D-glucose  (cytosol)

97. CDP 4 dehydro 6 deoxyglucose reductase
   H+ + NADH + CDP-4-dehydro-6-deoxy-D-glucose -> H2O + NAD+ + CDP-4-dehydro-3-6-dideoxy-D-glucose  (cytosol)

98. CDP abequose synthase
   H+ + NADH + CDP-4-dehydro-3-6-dideoxy-D-glucose -> NAD+ + CDP-abequose  (cytosol)

99. Abequosyl transferase
   CDP-abequose + Undecaprenyl diphosphate galactose-rhamnose-mannose -> CDP + H+ + Undecaprenyl diphosphate galactose-rhamnose-mannose-abequose  (cytosol)

100. O-antigen Acetyl-Transferase
   Acetyl-CoA + Undecaprenyl diphosphate galactose-rhamnose-mannose-abequose -> CoA + Undecaprenyl diphosphate galactose-rhamnose-mannose-abequose-acetyl  (cytosol)

101. Glucose-1-phosphate thymidylyltransferase, EC 2.7.7.24
   DTTP + D-Glucose 1-phosphate + H+ -> DTDPglucose + Diphosphate  (cytosol)
   Genes: WP_020526891.1 or WP_020527935.1

102. DTDPglucose 4,6-dehydratase, EC 4.2.1.46
   DTDPglucose -> DTDP-4-dehydro-6-deoxy-D-glucose + H2O  (cytosol)
   Genes: WP_020526890.1 or WP_020526892.1 or WP_020527011.1 or WP_020529636.1

103. DTDP-4-dehydrorhamnose 3,5-epimerase, EC 5.1.3.13
   DTDP-4-dehydro-6-deoxy-D-glucose -> DTDP-4-dehydro-6-deoxy-L-mannose  (cytosol)
   Genes: WP_020527931.1 or WP_020529634.1

104. DTDP-4-dehydrorhamnose reductase, EC 1.1.1.133
   DTDP-4-dehydro-6-deoxy-L-mannose + H+ + NADPH -> DTDP-L-rhamnose + NADP+  (cytosol)
   Genes: WP_020529635.1

105. Rhamnosyl transferase
   DTDP-L-rhamnose + Undecaprenyl diphosphate galactose -> DTDP + H+ + Undecaprenyl diphosphate galactose-rhamnose  (cytosol)

106. Mannosyl transferase
   GDP-D-mannose + Undecaprenyl diphosphate galactose-rhamnose -> GDP + H+ + Undecaprenyl diphosphate galactose-rhamnose-mannose  (cytosol)

107. UTP-glucose-1-phosphate uridylyltransferase (irreversible), EC 2.7.7.9
   D-Glucose 1-phosphate + H+ + UTP -> Diphosphate + UDPglucose  (cytosol)
   Genes: WP_020526921.1

108. UDPglucose 6-dehydrogenase, EC 1.1.1.22
   H2O + 2 NAD+ + UDPglucose -> 3 H+ + 2 NADH + UDP-D-glucuronate  (cytosol)
   Genes: WP_020527933.1 or WP_020529559.1

109. Glutamine-fructose-6-phosphate transaminase, EC 2.6.1.16
   D-Fructose 6-phosphate + L-Glutamine -> D-Glucosamine 6-phosphate + L-Glutamate  (cytosol)
   Genes: WP_020531390.1

110. Phosphoglucosamine mutase, EC 5.4.2.10
   D-Glucosamine 1-phosphate <-> D-Glucosamine 6-phosphate  (cytosol)

111. Glutamate racemase, EC 5.1.1.3
   D-Glutamate <-> L-Glutamate  (cytosol)
   Genes: WP_020526723.1

112. Myo-inositol 1-phosphatase, EC 3.1.3.25
   H2O + 1D-myo-Inositol 1-phosphate -> Myo-Inositol + Phosphate  (cytosol)
   Genes: WP_020527848.1 or WP_020528259.1

113. Undecaprenyl-diphosphatase
   H2O + Undecaprenyl diphosphate -> H+ + Phosphate + Undecaprenyl phosphate  (cytosol)
   Genes: WP_020527158.1

114. Undecaprenol-phosphate galactosephosphotransferase
   2 H+ + Undecaprenyl phosphate + UDPgalactose -> UMP + Undecaprenyl diphosphate galactose  (cytosol)

115. Undecaprenyl phosphate 4-amino-4-deoxy L-arabinose synthase
   Undecaprenyl phosphate + Uridine 5''-diphospho-{beta}-4-deoxy-4-amino-L-arabinose -> Undecaprenyl phosphate-4-amino-4-deoxy-L-arabinose + UDP  (cytosol)
   Genes: WP_020528953.1

116. Undecaprenyl-diphosphatase (periplasm)
   H2O + Undecaprenyl diphosphate -> H+ + Phosphate + Undecaprenyl phosphate  (extracellular space)
   Genes: WP_020527158.1

117. GDP-mannose phyrophosphatase, EC 3.6.1.21
   GDP-D-mannose + H2O -> GMP + 2 H+ + D-Mannose 1-phosphate  (cytosol)
   Genes: WP_020532041.1

118. Mannose-1-phosphate guanylyltransferase (GDP), EC 2.7.7.22
   GDP + H+ + D-Mannose 1-phosphate -> GDP-D-mannose + Phosphate  (cytosol)
   Genes: WP_020532817.1